Biosynthesis of various siderophores - Streptomyces venezuelae
KEGG pathway sve00975
Organism: Streptomyces venezuelae (Prokaryotes > Bacteria > Actinomycetota > Streptomyces)
Derived from the reference map by orthology, which does not show that the pathway is active here.
Class: Metabolism > Biosynthesis of other secondary metabolites

Deferoxamine biosynthesis, lysine => deferoxamine E/B (module M01053, complete in this genome):
Step 1: L-Lysine => Cadaverine. L-Lysine <=> Cadaverine + CO2 (R00462, EC 4.1.1.18). Catalysed by lysine decarboxylase: SVEN_2570.
Step 2: Cadaverine => N-Hydroxycadaverine. Cadaverine + FADH2 + Oxygen <=> N-Hydroxycadaverine + FAD + H2O (R13598, EC 1.14.13.-). Catalysed by putrescine/cadaverine/1,3-diaminopropane N-hydroxylase: SVEN_1643, SVEN_2571.
Step 3: N-Hydroxycadaverine => N1-Hydroxy-N1-succinylcadaverine. N-Hydroxycadaverine + Succinyl-CoA <=> N1-Hydroxy-N1-succinylcadaverine + CoA (R13599, EC 2.3.1.-). Catalysed by hydroxycadaverine acyltransferase: SVEN_2572.
Step 4: N1-Hydroxy-N1-succinylcadaverine => Desferrioxamine G1. 3 N1-Hydroxy-N1-succinylcadaverine + ATP <=> Desferrioxamine G1 + Diphosphate + AMP + H2O (R13601, EC 6.3.2.-). Catalysed by desferrioxamine E synthetase: SVEN_2573.
Step 5: Desferrioxamine G1 => Desferrioxamine E. Desferrioxamine G1 + ATP <=> Desferrioxamine E + Diphosphate + AMP (R13602, EC 2.3.1.-). Catalysed by desferrioxamine E synthetase: SVEN_2573.
Step 6: From the product of step 2: N-Hydroxycadaverine => N-Hydroxy-N-acetylcadaverine. N-Hydroxycadaverine + Acetyl-CoA <=> N-Hydroxy-N-acetylcadaverine + CoA (R13600). Catalysed by hydroxycadaverine acyltransferase: SVEN_2572.
Step 7: N-Hydroxy-N-acetylcadaverine + N1-Hydroxy-N1-succinylcadaverine => Deferoxamine. Reaction R13603. No gene is listed for this step.

Further reactions:
- O-Phospho-L-serine => N-[(2S)-2-Amino-2-carboxyethyl]-L-glutamate. O-Phospho-L-serine + L-Glutamate <=> N-[(2S)-2-Amino-2-carboxyethyl]-L-glutamate + Orthophosphate (R11705, EC 2.5.1.140). Catalysed by N-(2-amino-2-carboxyethyl)-L-glutamate synthase: SVEN_6263.
- Links L-Aspartate 4-semialdehyde and L-2,4-Diaminobutanoate. L-Glutamate + L-Aspartate 4-semialdehyde <=> 2-Oxoglutarate + L-2,4-Diaminobutanoate (R06977, EC 2.6.1.76). Catalysed by diaminobutyrate-2-oxoglutarate transaminase: SVEN_0227, SVEN_5474.
- Links L-2,4-Diaminobutanoate and 1,3-Diaminopropane. L-2,4-Diaminobutanoate <=> 1,3-Diaminopropane + CO2 (R07650, EC 4.1.1.86). Catalysed by L-2,4-diaminobutyrate decarboxylase: SVEN_1644.

Modules complete in this genome:
- Deferoxamine biosynthesis, lysine => deferoxamine E/B (M01053)
